Protoheme biosynthesis in Arabis alpina

Class: Porphyrin-containing compound metabolism. Proteins placed by automatic annotation (unreviewed entries).

Sub-pathway: protoheme from protoporphyrin-IX
Step 1 of 1: protoporphyrin ferrochelatase (EC 4.98.1.1). Genes: AALP_Aa8g241800 (A0A087G934), AALP_Aa6g170300 (A0A087GPS5)
  heme b + 2 H(+) = protoporphyrin IX + Fe(2+) [RHEA:22584]
